External stimuli response > light > UV-B light
Physcomitrium patens, MapMan bin assignment (MapMan store resource 542)

Identifier: 26.1.3
Parent bin: External stimuli response > light
Child terms with annotated genes: External stimuli response > light > UV-B light > photoreceptor (UVR8) (2); External stimuli response > light > UV-B light > transcriptional regulator (HY5) (2)

External stimuli response > light > UV-B light > photoreceptor (UVR8) (2):
- pp3c3_15300v3.1
- pp3c10_2230v3.1

External stimuli response > light > UV-B light > transcriptional regulator (HY5) (2):
- pp3c11_17710v3.1
- pp3c7_11360v3.1
